One subsystem of 419474.10 (emmamglass/ProbioticsAndWomensHealth), a genome-scale metabolic model of Brucella haematophila: 3 reactions and 4 genes.
The model file names no subsystems; reactions are grouped by the subsystem or pathway that their identifiers have in BiGG, VMH, KEGG or MetaCyc, so a group may be only a fragment of its pathway.
The model names genes by KEGG entries, such as rgr:FZ934_23290. These are probably homologs, not this organism's own genes.

1. 4-Methylcatechol:oxygen 2,3-oxidoreductase(decyclizing), EC 1.13.11.2
   4-Methylcatechol + O2 => 2-Hydroxy-5-methyl-cis,cis-muconic semialdehyde + H+  (cytosol)
   Genes: rgr:FZ934_23290 or oan:Oant_2378 or rht:NT26_3185

2. 2-Hydroxy-5-methyl-cis,cis-muconic-semialdehyde formylhydrolase, EC 3.7.1.9
   H2O + 2-Hydroxy-5-methyl-cis,cis-muconic semialdehyde => 2-Hydroxy-cis-hex-2,4-dienoate + Formate + H+  (cytosol)
   Genes: ica:Intca_1090

3. 3-Methylcatechol:oxygen 2,3-oxidoreductase(decyclizing), EC 1.13.11.2
   3-Methylcatechol + O2 => 2-Hydroxy-6-oxo-hept-2,4-dienoate + H+  (cytosol)
   Genes: rgr:FZ934_23290 or oan:Oant_2378 or rht:NT26_3185

Genes: rgr:FZ934_23290, oan:Oant_2378, rht:NT26_3185, ica:Intca_1090

Subsystem: Xylene degradation